AGORA 1.03 Staphylococcus caprae C87: Cholesterol metabolism
Organism: Staphylococcus caprae C87
5 reactions and 4 genes.

- Dimethylallyl diphosphate + Isopentenyl diphosphate => Geranyl diphosphate + Diphosphate in the cytosol. Dimethylallyltranstransferase (EC 2.5.1.1), encoded by unknown genes and g.1456.peg.2165.
- Geranyl diphosphate + Isopentenyl diphosphate => Farnesyl diphosphate + Diphosphate in the cytosol. Geranyltranstransferase (EC 2.5.1.10), encoded by (g.1456.peg.2165 and unknown genes or g.1456.peg.2165.
- 2 Farnesyl diphosphate => Dehydrosqualene + 2 Diphosphate in the cytosol. farnesyl-diphosphate:farnesyl-diphosphate farnesyltransferase (4,4-diapophytoene forming), encoded by g.1456.peg.1065.
- Farnesyl diphosphate + Isopentenyl diphosphate => 2-trans,6-trans,10-trans-geranylgeranyl diphosphate(3-) + Diphosphate in the cytosol. Farnesyltranstransferase (EC 2.5.1.29), encoded by g.1456.peg.2415.
- Farnesyl diphosphate + Isopentenyl diphosphate => Diphosphate + trans,trans,cis-Geranylgeranyl diphosphate in the cytosol. Farnesyltranstransferase (Trans, Trans, Cis-Geranylgeranyl Diphosphate-Generating) (EC 2.5.1.-), encoded by g.1456.peg.2038.

Genes: g.1456.peg.2165, g.1456.peg.1065, g.1456.peg.2415, g.1456.peg.2038